MapMan bin: Protein degradation > peptidase families > metallopeptidase activities > FtsH endopeptidase activities > FtsH mitochondrial protease complexes > FtsH3/10 matrix-AAA protease heterodimers > Fts3/10 component
Species: Galdieria sulphuraria
Database: MapMan bin assignment (Mercator4 X4, Ensembl Plants 39)
Identifier: 19.5.5.8.1.2.1
Parent bin: Protein degradation > peptidase families > metallopeptidase activities > FtsH endopeptidase activities > FtsH mitochondrial protease complexes > FtsH3/10 matrix-AAA protease heterodimers

Genes assigned to this bin (2):
- Gasu_26790 (AAA-type ATPase)
- Gasu_58030 (AAA-type ATPase)
